EMBL GEMs Ornithinibacillus contaminans DSM 22953: Inorganic Ion Transport and Metabolism
Organism: Ornithinibacillus contaminans DSM 22953
21 reactions and 6 genes.
The model file names no subsystems; reactions are grouped by the subsystem or pathway that their identifiers have in BiGG, VMH, KEGG or MetaCyc, so a group may be only a fragment of its pathway.

1. Calcium / sodium antiporter (1:1)
   Calcium [cytosol] + Sodium [periplasm] ⇌ Sodium [cytosol] + Calcium [periplasm]

2. Cadmium (+2) transport in via permease (no H+)
   Cadmium [periplasm] → Cadmium [cytosol]
   Genes: WP_047980782.1

3. Chloride transport out via proton antiport (2:1) (periplasm)
   H+ [cytosol] + 2 Chloride [periplasm] → 2 Chloride [cytosol] + H+ [periplasm]

4. Cobalt transport in via permease (no H+)
   Co2+ [periplasm] → Co2+ [cytosol]
   Genes: WP_047980782.1

5. Cuprous Oxidase (Cu+1), EC 1.16.3
   4 Cu+ + 4 H+ + O2 → 4 Cu2+ + 2 H2O  (periplasm)
   Genes: WP_047982427.1

6. Copper transport in via permease (no H+)
   Cu2+ [periplasm] → Cu2+ [cytosol]
   Genes: WP_047980782.1

7. Iron (II) transport via ABC system (periplasm)
   ATP [cytosol] + H2O [cytosol] + Fe2+ [periplasm] → ADP [cytosol] + Fe2+ [cytosol] + H+ [cytosol] + Phosphate [cytosol]
   Genes: WP_047981712.1

8. Iron (+2) transport in via permease (no H+)
   Fe2+ [periplasm] → Fe2+ [cytosol]
   Genes: WP_047980782.1

9. Fe-enterobactin transport via ABC system (periplasm), EC 3.6.3.34
   ATP [cytosol] + H2O [cytosol] + Fe-enterobactin [periplasm] → ADP [cytosol] + Fe-enterobactin [cytosol] + H+ [cytosol] + Phosphate [cytosol]

10. Fe-enterobactin reduction (Fe(III)-unloading)
   FADH2 + 2 Fe-enterobactin → 2 Enterochelin + FAD + 2 Fe2+ + 2 H+  (cytosol)

11. Enterochelin transport (secretion periplasm)
   Enterochelin [periplasm] + H+ [periplasm] → H+ [cytosol] + Enterochelin [extracellular space]

12. Ferroxidase, EC 1.16.3.1
   4 Fe2+ + 4 H+ + O2 → 4 Fe3+ + 2 H2O  (periplasm)
   Genes: WP_047982427.1

13. Magnesium (Mg+2) ABC transporter (ubtake, periplasm), EC 3.6.3.2
   ATP [cytosol] + H2O [cytosol] + Magnesium [periplasm] → ADP [cytosol] + H+ [cytosol] + Magnesium [cytosol] + Phosphate [cytosol]
   Genes: WP_047981990.1

14. Manganese transport in via permease (no H+)
   Mn2+ [periplasm] → Mn2+ [cytosol]
   Genes: WP_047980782.1

15. Molybdate transport via ABC system (periplasm), EC 3.6.3.29
   ATP [cytosol] + H2O [cytosol] + Molybdate [periplasm] → ADP [cytosol] + H+ [cytosol] + Molybdate [cytosol] + Phosphate [cytosol]

16. Sodium transport out via proton antiport (cytoplasm to periplasm)
   Sodium [cytosol] + H+ [periplasm] → H+ [cytosol] + Sodium [periplasm]
   Genes: WP_047980593.1

17. Ammonia reversible transport (periplasm)
   Ammonium [periplasm] ⇌ Ammonium [cytosol]
   Genes: none (spontaneous)

18. O2 transport via diffusion (periplasm)
   O2 [periplasm] ⇌ O2 [cytosol]
   Genes: none (spontaneous)

19. Sulfate transport in via proton symport (periplasm to cytoplasm)
   H+ [periplasm] + Sulfate [periplasm] → H+ [cytosol] + Sulfate [cytosol]

20. Zinc (Zn+2) ABC transporter, efflux (periplasm), EC 3.6.3.5
   ATP [cytosol] + H2O [cytosol] + Zinc [cytosol] → ADP [cytosol] + H+ [cytosol] + Phosphate [cytosol] + Zinc [periplasm]
   Genes: WP_047980331.1

21. Zinc transport in via permease (no H+)
   Zinc [periplasm] → Zinc [cytosol]
   Genes: WP_047980782.1

Genes: WP_047980782.1, WP_047982427.1, WP_047981712.1, WP_047981990.1, WP_047980593.1, WP_047980331.1